Glycolysis in Geospiza fortis

Class: Carbohydrate degradation. Proteins placed by automatic annotation (unreviewed entries).

Sub-pathway: D-glyceraldehyde 3-phosphate and glycerone phosphate from D-glucose
Step 1 of 4: hexokinase (EC 2.7.1.1); glucokinase (EC 2.7.1.2). Genes: HK1 (A0A6I9HTU4)
  D-glucose + ATP = D-glucose 6-phosphate + ADP + H(+) [RHEA:17825]
  a D-hexose + ATP = a D-hexose 6-phosphate + ADP + H(+) [RHEA:22740]
Step 1 of 4: hexokinase (EC 2.7.1.1); glucokinase (EC 2.7.1.2). Genes: LOC102032137 (A0A6I9HR91), LOC102042831 (A0A6I9HUN6)
  D-glucose + ATP = D-glucose 6-phosphate + ADP + H(+) [RHEA:17825]
  a D-hexose + ATP = a D-hexose 6-phosphate + ADP + H(+) [RHEA:22740]
  D-fructose + ATP = D-fructose 6-phosphate + ADP + H(+) [RHEA:16125]
Step 1 of 4: hexokinase (EC 2.7.1.1); glucokinase (EC 2.7.1.2); mannokinase (EC 2.7.1.7). Genes: GCK (A0A6I9Z9E1), HK3 (A0A8N5EME7)
  D-glucose + ATP = D-glucose 6-phosphate + ADP + H(+) [RHEA:17825]
  a D-hexose + ATP = a D-hexose 6-phosphate + ADP + H(+) [RHEA:22740]
  D-fructose + ATP = D-fructose 6-phosphate + ADP + H(+) [RHEA:16125]
  D-mannose + ATP = D-mannose 6-phosphate + ADP + H(+) [RHEA:11028]
Step 2 of 4: glucose-6-phosphate isomerase (EC 5.3.1.9). Genes: GPI (A0A6I9HS30)
  alpha-D-glucose 6-phosphate = beta-D-fructose 6-phosphate [RHEA:11816]
Step 3 of 4: 6-phosphofructokinase (EC 2.7.1.11). Genes: PFKM (A0A6I9HTV8), PFKP (A0A6I9Z7S8), PFKL (A0A8N5ERB1)
  beta-D-fructose 6-phosphate + ATP = beta-D-fructose 1,6-bisphosphate + ADP + H(+) [RHEA:16109]
Step 4 of 4: fructose-bisphosphate aldolase (EC 4.1.2.13). Genes: ALDOC (A0A6I9HPA1), ALDOB (A0A6I9HW97)
  beta-D-fructose 1,6-bisphosphate = D-glyceraldehyde 3-phosphate + dihydroxyacetone phosphate [RHEA:14729]

Sub-pathway: D-glyceraldehyde 3-phosphate from glycerone phosphate
Step 1 of 1: triose-phosphate isomerase (EC 5.3.1.1); methylglyoxal synthase (EC 4.2.3.3). Genes: TPI1 (A0A8N5HRF0)
  D-glyceraldehyde 3-phosphate = dihydroxyacetone phosphate [RHEA:18585]
  dihydroxyacetone phosphate = methylglyoxal + phosphate [RHEA:17937]

Sub-pathway: pyruvate from D-glyceraldehyde 3-phosphate
Step 1 of 5: glyceraldehyde-3-phosphate dehydrogenase (phosphorylating) (EC 1.2.1.12); glyceraldehyde-3-phosphate dehydrogenase (NAD(P)(+)) (phosphorylating) (EC 1.2.1.59). Genes: GAPDH (A0A8N5EI94)
  D-glyceraldehyde 3-phosphate + phosphate + NAD(+) = (2R)-3-phospho-glyceroyl phosphate + NADH + H(+) [RHEA:10300]
  S-nitroso-L-cysteinyl-[GAPDH] + L-cysteinyl-[protein] = L-cysteinyl-[GAPDH] + S-nitroso-L-cysteinyl-[protein] [RHEA:66684]
Step 2 of 5: phosphoglycerate kinase (EC 2.7.2.3). Genes: LOC102045499 (A0A6I9HUB1), PGK1 (A0A6I9ZAL9)
  (2R)-3-phosphoglycerate + ATP = (2R)-3-phospho-glyceroyl phosphate + ADP [RHEA:14801]
Step 4 of 5: phosphopyruvate hydratase (EC 4.2.1.11). Genes: ENO1 (A0A6I9HRY8)
  (2R)-2-phosphoglycerate = phosphoenolpyruvate + H2O [RHEA:10164]
Step 5 of 5: pyruvate kinase (EC 2.7.1.40). Genes: PKM (A0A6I9HMM3)
  pyruvate + ATP = phosphoenolpyruvate + ADP + H(+) [RHEA:18157]

Not placed at a step:
Other members. Genes: ENO2 (A0A6I9HHU9), ENO4 (A0A6I9ZD46)
